MapMan bin: Protein modification > glycosylation > O-linked glycosylation > hydroxyproline O-linked glycosylation > hydroxyproline-O-galactosyltransferase (HPGT)
Species: Vanilla planifolia
Database: MapMan bin assignment (PLAZA 5.0)
Identifier: 18.1.2.1.2
Parent bin: Protein modification > glycosylation > O-linked glycosylation > hydroxyproline O-linked glycosylation

Genes assigned to this bin (2):
- HPP92_026116
- HPP92_000479
